Organism: Ancylobacter rudongensis. Proteins placed by automatic annotation (unreviewed entries).

Sub-pathway: L-histidine from 5-phospho-alpha-D-ribose 1-diphosphate
Step 1 of 9: ATP phosphoribosyltransferase (EC 2.4.2.17). Genes: hisG (SAMN05660859_1985, A0A1G4RVX1)
  1-(5-phospho-beta-D-ribosyl)-ATP + diphosphate = 5-phospho-alpha-D-ribose 1-diphosphate + ATP [RHEA:18473]
Step 2 of 9: phosphoribosyl-ATP diphosphatase (EC 3.6.1.31). Genes: hisE (SAMN05660859_2530, A0A1G4SX38), SAMN05660859_3700 (A0A1G4UBR5)
  1-(5-phospho-beta-D-ribosyl)-ATP + H2O = 1-(5-phospho-beta-D-ribosyl)-5'-AMP + diphosphate + H(+) [RHEA:22828]
Step 3 of 9: phosphoribosyl-AMP cyclohydrolase (EC 3.5.4.19); phosphoribosyl-ATP diphosphatase (EC 3.6.1.31). Genes: hisI (SAMN05660859_0979, A0A1G4Q5R3)
  1-(5-phospho-beta-D-ribosyl)-5'-AMP + H2O = 1-(5-phospho-beta-D-ribosyl)-5-[(5-phospho-beta-D-ribosylamino)methylideneamino]imidazole-4-carboxamide [RHEA:20049]
  1-(5-phospho-beta-D-ribosyl)-ATP + H2O = 1-(5-phospho-beta-D-ribosyl)-5'-AMP + diphosphate + H(+) [RHEA:22828]
Step 4 of 9: 1-(5-phosphoribosyl)-5-[(5-phosphoribosylamino)methylideneamino]imidazole-4-carboxamide isomerase (EC 5.3.1.16). Genes: hisA (SAMN05660859_2532, A0A1G4SUN8)
  1-(5-phospho-beta-D-ribosyl)-5-[(5-phospho-beta-D-ribosylamino)methylideneamino]imidazole-4-carboxamide = 5-[(5-phospho-1-deoxy-D-ribulos-1-ylimino)methylamino]-1-(5-phospho-beta-D-ribosyl)imidazole-4-carboxamide [RHEA:15469]
Step 5 of 9: imidazole glycerol-phosphate synthase (EC 4.3.2.10). Genes: hisF (SAMN05660859_2531, A0A1G4SV16)
  5-[(5-phospho-1-deoxy-D-ribulos-1-ylimino)methylamino]-1-(5-phospho-beta-D-ribosyl)imidazole-4-carboxamide + L-glutamine = D-erythro-1-(imidazol-4-yl)glycerol 3-phosphate + 5-amino-1-(5-phospho-beta-D-ribosyl)imidazole-4-carboxamide + L-glutamate + H(+) [RHEA:24793]
Step 5 of 9: imidazole glycerol-phosphate synthase (EC 4.3.2.10); glutaminase (EC 3.5.1.2). Genes: hisH (SAMN05660859_2533, A0A1G4SUT9)
  5-[(5-phospho-1-deoxy-D-ribulos-1-ylimino)methylamino]-1-(5-phospho-beta-D-ribosyl)imidazole-4-carboxamide + L-glutamine = D-erythro-1-(imidazol-4-yl)glycerol 3-phosphate + 5-amino-1-(5-phospho-beta-D-ribosyl)imidazole-4-carboxamide + L-glutamate + H(+) [RHEA:24793]
  L-glutamine + H2O = L-glutamate + NH4(+) [RHEA:15889]
Step 6 of 9: imidazoleglycerol-phosphate dehydratase (EC 4.2.1.19). Genes: hisB (SAMN05660859_2535, A0A1G4SUW0)
  D-erythro-1-(imidazol-4-yl)glycerol 3-phosphate = 3-(imidazol-4-yl)-2-oxopropyl phosphate + H2O [RHEA:11040]
Step 7 of 9: histidinol-phosphate transaminase (EC 2.6.1.9). Genes: hisC (SAMN05660859_3521, A0A1G4U7T0)
  L-histidinol phosphate + 2-oxoglutarate = 3-(imidazol-4-yl)-2-oxopropyl phosphate + L-glutamate [RHEA:23744]
Step 8 of 9: histidinol-phosphatase (EC 3.1.3.15). Genes: SAMN05660859_3447 (A0A1G4U350)
  L-histidinol phosphate + H2O = L-histidinol + phosphate [RHEA:14465]
Step 9 of 9: histidinol dehydrogenase (EC 1.1.1.23). Genes: hisD (SAMN05660859_1863, A0A1G4RR54)
  L-histidinol + 2 NAD(+) + H2O = L-histidine + 2 NADH + 3 H(+) [RHEA:20641]

Pathway: L-histidine biosynthesis (amino-acid biosynthesis) in Ancylobacter rudongensis.
